EMBL GEMs Lactobacillus satsumensis DSM 16230 JCM 12392: Aromatic Compound degradation
Organism: Lactobacillus satsumensis DSM 16230 JCM 12392
4 reactions and 1 gene.
The model file names no subsystems; reactions are grouped by the subsystem or pathway that their identifiers have in BiGG, VMH, KEGG or MetaCyc, so a group may be only a fragment of its pathway.

1. Benzoylsuccinyl-CoA thiolase
   CoA + 4 H+ + O-Succinylbenzoyl-CoA <-> Succinyl-CoA + Benzoyl-CoA  (cytosol)

2. Succinyl:benzoate CoA transferase
   4 H+ + Succinyl-CoA + Benzoate <-> Succinate + Benzoyl-CoA  (cytosol)

3. Benzyl alcohol dehydrogenase, EC 1.1.1.90
   NAD+ + Benzyl alcohol <-> H+ + NADH + Benzaldehyde  (cytosol)
   Genes: WP_056961787.1

4. Benzaldehyde dehydrogenase, EC 1.2.1.29
   H2O + NAD+ + Benzaldehyde -> 2 H+ + NADH + Benzoate  (cytosol)